# Lipid metabolism > phytosterols > phytosterol conjugation

Organism: Galdieria sulphuraria
Source: MapMan bin assignment (Mercator4 X4, Ensembl Plants 39)

Lipid metabolism > phytosterols > phytosterol conjugation > methylsterol monooxygenase (2):
Gasu_04960 Gasu_60480

Lipid metabolism > phytosterols > phytosterol conjugation > 3-beta hydroxysteroid dehydrogenase (1):
- Gasu_22080 (sterol-4alpha-carboxylate 3-dehydrogenase (decarboxylating))

Lipid metabolism > phytosterols > phytosterol conjugation > phytosterol esterification (1):
Gasu_14540

Identifier: 5.5.2
Parent bin: Lipid metabolism > phytosterols
Child terms with annotated genes: Lipid metabolism > phytosterols > phytosterol conjugation > methylsterol monooxygenase (2); Lipid metabolism > phytosterols > phytosterol conjugation > 3-beta hydroxysteroid dehydrogenase (1); Lipid metabolism > phytosterols > phytosterol conjugation > phytosterol esterification (1)
